Organism: Lolium perenne
Source: MapMan bin assignment (PLAZA 5.0)

Genes assigned to this bin (2):
- V3.Lp_chr2_0G6410
- V3.Lp_chr2_0G17294

MapMan bin: Protein biosynthesis > organelle machinery > translation termination > ribosome recycling factor (RRF)
Identifier: 17.7.5.3
Parent bin: Protein biosynthesis > organelle machinery > translation termination
